L-cysteine biosynthesis in Ligilactobacillus apodemi DSM 16634 = JCM 16172

Class: Amino-acid biosynthesis. Proteins placed by automatic annotation (unreviewed entries).

Sub-pathway: L-cysteine from L-serine
Step 1 of 2: serine O-acetyltransferase (EC 2.3.1.30). Genes: FC32_GL001612 (A0A0R1U1Z4)
  L-serine + acetyl-CoA = O-acetyl-L-serine + CoA [RHEA:24560]
Step 2 of 2: cysteine synthase (EC 2.5.1.47). Genes: FC32_GL001611 (A0A0R1U850)
  O-acetyl-L-serine + hydrogen sulfide = L-cysteine + acetate [RHEA:14829]
